A KEGG organism pathway
Organism: Delphinapterus leucas (beluga whale) (Eukaryotes > Animals > Mammals > Artiodactyla)
The steps and any description are KEGG's general ones. This genome's genes are matched to them by orthology.

Interactions and regulation (reference wiring, genes placed by orthology)
Angiotensin II activates AGTR1.
ACE2 has lost its interaction with Angiotensin (1-7).
Angiotensin (1-7) has lost its interaction with MAS1.
CYBB activates Superoxide/Hydrogen peroxide.
Superoxide/Hydrogen peroxide activates NFKB1/RELA.
NFKB1/RELA induces expression of TNF, IL6, IL1B, IL12A/IL12B, 111167570 [MMP3], MMP1, 111185731 [CCL2] and CXCL8.
TNF activates TNFRSF1A.
TNFRSF1A indirectly activates NFKBIA/NFKBIB.
HBEGF activates EGFR.
ADAM17 activates TNF, HBEGF and IL6R.
RNA has lost its interaction with the complex of RPS2 group (RPS2, RPS3, RPS3A, RPS4X, RPS5, RPS6, RPS7, RPS8, RPS9, RPS10, RPS11, RPS13, RPS14, RPS15, RPS15A, RPS16, RPS17, RPS18, RPS19, RPS20, RPS21, RPS23, RPS24, RPS25, RPS26, RPS27, RPS27L, RPS27A, RPS28, RPS29, FAU, RPSA, 111183841 [RP-S4e], 111186561 [RP-S4e], 111187164 [RP-S4e], 111169049 [RP-S5e], 111179745 [RP-S11e], 111165885 [RP-S12e], 111176891 [RP-S15Ae], 111185281 [RP-S19e], 111166085 [RP-S26e], 111173698 [RP-S26e], 111174211 [RP-S26e], 111174901 [RP-S26e], 111178109 [RP-S26e], 111178176 [RP-S26e], 111179087 [RP-S26e], 111182066 [RP-S26e], 111186164 [RP-S26e], 111162846 [RP-S27e], 111162987 [RP-S27e], 111164283 [RP-S27e], 111166387 [RP-S27e], 111168968 [RP-S27e], 111171664 [RP-S27e], 111175709 [RP-S27e], 111176605 [RP-S27e], 111181263 [RP-S27e], 111185880 [RP-S27e], 115803912 [RP-S27e], 111177320 [RP-S30e]) + RPL3L group (RPL3L, RPL3, RPL4, RPL5, RPL6, RPL7, RPL7A, RPL8, RPL9, RPL10, RPL10L, RPL11, RPL12, RPL13, RPL13A, RPL14, RPL15, RPL17, RPL18, RPL18A, RPL19, RPL21, RPL22L1, RPL22, RPL23, RPL23A, RSL24D1, RPL24, RPL26L1, RPL26, RPL27, RPL27A, RPL28, RPL29, RPL31, RPL32, RPL34, RPL35, RPL35A, RPL36, RPL37, RPL37A, RPL38, RPL39, UBA52, RPL36AL, RPL36A, RPLP0, RPLP1, RPLP2, 111164825 [RP-L4e], 111176023 [RP-L6e], 111166056 [RP-L9e], 111170388 [RP-L10e], 111176505 [RP-L10e], 111163307 [RP-L11e], 111174132 [RP-L12e], 111179889 [RP-L13Ae], 111168127 [RP-L15e], 111172141 [RP-L15e], 111181889 [RP-L22e], 111183209 [RP-L22e], 111182554 [RP-L23e], 111171325 [RP-L23Ae], 111178321 [RP-L26e], 111169915 [RP-L30e], 111176919 [RP-L30e], 111177936 [RP-L30e], 111172414 [RP-L37e], 111176998 [RP-L37Ae], 111179375 [RP-L39e], 111169107 [RP-L44e], 111172485 [RP-L44e], 111176508 [RP-L44e], 111183294 [RP-L44e], 111166942 [RP-LP1], 111182600 [RP-LP1], 111182806 [RP-LP1]).
IL6 activates IL6R.
IL6R activates IL6ST.
IL6ST activates JAK1.
JAK1 activates STAT3.
STAT3 activates NFKB1/RELA.
IL6 activates the complex of IL6R + IL6ST.
The complex of IL6R + IL6ST activates JAK1.
SYK activates PIK3CA group (PIK3CA, PIK3CB, PIK3CD, PIK3R2, PIK3R3, PIK3R1) and PLCG1/PLCG2.
PLCG1/PLCG2 activates Diacylglycerol.
Diacylglycerol activates PRKCA/PRKCB/PRKCG.
TLR2/TLR4 activates MYD88.
MYD88 activates IRAK1/IRAK4.
IRAK1/IRAK4 activates TRAF6.
TRAF6 activates the complex of MAP3K7 + TAB2.
TLR7/TLR8 activates IRAK1/IRAK4.
TLR3 activates TRAF3.
TRAF3 activates the complex of IKBKE + TBK1.
The complex of IKBKE + TBK1 activates IRF3 by phosphorylation.
IRF3 induces expression of 111163101 [IFNA] group (111163101 [IFNA], 111163130 [IFNA], 111171121 [IFNA], 111171122 [IFNA]) and IFNB1.
MAP3K7 indirectly activates MAPK10/MAPK9/MAPK8.
MAP3K7 activates CHUK/IKBKB/IKBKG by phosphorylation.
MAPK10/MAPK9/MAPK8 activates JUN/FOS by phosphorylation.
CHUK/IKBKB/IKBKG phosphorylates NFKBIB/NFKBIA.
NFKB1/RELA induces expression of NLRP3.
ISG15 binds IFIH1.
IFIH1 activates MAVS.
MAVS activates TRAF3.
CASP1 activates IL1B.
ISG15 binds IRF3.
CGAS activates Cyclic GMP-AMP.
Cyclic GMP-AMP activates STING1.
STING1 binds TBK1.
TBK1 activates IRF3.
IFNAR1/IFNAR2 binds JAK1/TYK2.
JAK1/TYK2 activates STAT1 and STAT2 by phosphorylation.
STAT2 binds IRF9.
IRF9 induces expression of ADAR, OAS2, MX1 and EIF2AK2.
STAT1 binds IRF9.
C1QA group (C1QA, C1QB, C1QC, C1R, C1S) activates C2 and 111170700 [C4].
CFB activates C3.
C3 activates C3AR1.
C5 activates C5 group (C5, C6, C7, C8A, C8B, C8G, C9) and C5AR1.
C5AR1 indirectly activates SELP and VWF.
C6 group (C6, C7, C8A, C8B, C8G, C9) activates C5 group.
MBL2/111183561 [MBL] activates MASP1/MASP2.
MASP1/MASP2 activates MASP1 and F2.
MASP1 activates CFD.
CFD activates C3.
F2 activates F13A1/F13B.

Genes
OAS2 (111162647): LOW QUALITY PROTEIN: 2'-5'-oligoadenylate synthase 2-like [K14216; EC 2.7.7.84]
RPL6 (111162741): LOW QUALITY PROTEIN: 60S ribosomal protein L6 [K02934]
RPLP0 (111162779): 60S acidic ribosomal protein P0 [K02941]
111162846: small subunit ribosomal protein S27e [K02978]
111162987: small subunit ribosomal protein S27e [K02978]
MAPK1 (111163022): mitogen-activated protein kinase 1 isoform X1 [K04371; EC 2.7.11.24]
111163101: interferon alpha [K05414]
111163130: interferon alpha [K05414]
111163307: large subunit ribosomal protein L11e [K02868]
C1QB (111163327): complement C1q subcomponent subunit B [K03987]
C1QA (111163328): complement C1q subcomponent subunit A [K03986]
C1QC (111163329): complement C1q subcomponent subunit C [K03988]
RPL11 (111163335): 60S ribosomal protein L11 isoform X1 [K02868]
RPS15A (111163544): 40S ribosomal protein S15a isoform X3 [K02957]
MAP3K7 (111163761): mitogen-activated protein kinase kinase kinase 7 isoform X1 [K04427; EC 2.7.11.25]
IFNAR1 (111163780): interferon alpha/beta receptor 1 isoform X1 [K05130]
MX1 (111163861): interferon-induced GTP-binding protein Mx [K14754]
TMPRSS2 (111163868): transmembrane protease serine 2 isoform X1 [K09633; EC 3.4.21.122]
IFNAR2 (111163874): interferon alpha/beta receptor 2 isoform X3 [K05131]
RPL5 (111164096): 60S ribosomal protein L5 isoform X1 [K02932]
IRF9 (111164116): LOW QUALITY PROTEIN: interferon regulatory factor 9 [K04693]
111164283: small subunit ribosomal protein S27e [K02978]
RPS25 (111164306): 40S ribosomal protein S25 [K02975]
MYD88 (111164350): myeloid differentiation primary response protein MyD88 isoform X1 [K04729]
ADAM17 (111164496): disintegrin and metalloproteinase domain-containing protein 17 isoform X1 [K06059; EC 3.4.24.86]
RPS17 (111164718): 40S ribosomal protein S17 [K02962]
RPL15 (111164782): 60S ribosomal protein L15 [K02877]
111164825: large subunit ribosomal protein L4e [K02930]
RPL8 (111165130): 60S ribosomal protein L8 [K02938]
RPS13 (111165272): 40S ribosomal protein S13 [K02953]
RPS20 (111165866): 40S ribosomal protein S20 [K02969]
111165885: small subunit ribosomal protein S12e [K02951]
RPL36 (111165964): 60S ribosomal protein L36 [K02920]
TYK2 (111166017): non-receptor tyrosine-protein kinase TYK2 isoform X1 [K11219; EC 2.7.10.2]
C3 (111166019): complement C3 isoform X1 [K03990]
111166056: large subunit ribosomal protein L9e [K02940]
111166085: small subunit ribosomal protein S26e [K02976]
RPS28 (111166123): 40S ribosomal protein S28 [K02979]
111166387: small subunit ribosomal protein S27e [K02978]
RPL23 (111166395): 60S ribosomal protein L23 [K02894]
RPL19 (111166402): 60S ribosomal protein L19 [K02885]
CSF3 (111166403): granulocyte colony-stimulating factor [K05423]
RPL27 (111166417): 60S ribosomal protein L27 [K02901]
STAT3 (111166491): signal transducer and activator of transcription 3 isoform X1 [K04692]
RPL18A (111166592): 60S ribosomal protein L18a [K02882]
UBA52 (111166602): ubiquitin-60S ribosomal protein L40 [K02927]
PIK3R2 (111166652): phosphatidylinositol 3-kinase regulatory subunit beta [K02649]
NLRP3 (111166657): NACHT, LRR and PYD domains-containing protein 3 isoform X1 [K12800]
TAB2 (111166813): TGF-beta-activated kinase 1 and MAP3K7-binding protein 2 isoform X1 [K04404]
111166942: large subunit ribosomal protein LP1 [K02942]
ADAR (111166955): double-stranded RNA-specific adenosine deaminase isoform X1 [K12968; EC 3.5.4.37]
IL6R (111167075): interleukin-6 receptor subunit alpha isoform X1 [K05055]
RPS27 (111167159): 40S ribosomal protein S27 [K02978]
TLR7 (111167211): toll-like receptor 7 isoform X1 [K05404]
TLR8 (111167212): toll-like receptor 8 [K10170]
SELP (111167319): P-selectin isoform X1 [K06496]
MMP1 (111167568): interstitial collagenase isoform X1 [K01388; EC 3.4.24.7]
111167570: stromelysin-1-like [K01394; EC 3.4.24.17]
CASP1 (111167579): caspase-1 [K01370; EC 3.4.22.36]
SYK (111167662): tyrosine-protein kinase SYK isoform X1 [K05855; EC 2.7.10.2]
RPS7 (111167994): 40S ribosomal protein S7 [K02993]
MAPK10 (111168108): mitogen-activated protein kinase 10 isoform X1 [K04440; EC 2.7.11.24]
111168127: large subunit ribosomal protein L15e [K02877]
ACE2 (111168887): angiotensin-converting enzyme 2 [K09708; EC 3.4.17.23]
RPL32 (111168944): 60S ribosomal protein L32 [K02912]
111168968: small subunit ribosomal protein S27e [K02978]
111169049: small subunit ribosomal protein S5e [K02989]
MAS1 (111169058): proto-oncogene Mas [K04303]
RPL39 (111169062): 60S ribosomal protein L39 [K02924]
111169107: large subunit ribosomal protein L44e [K02929]
RPL27A (111169156): 60S ribosomal protein L27a [K02900]
MAPK9 (111169265): mitogen-activated protein kinase 9 isoform X1 [K04440; EC 2.7.11.24]
RPSA (111169451): 40S ribosomal protein SA [K02998]
RPL14 (111169459): 60S ribosomal protein L14 [K02875]
MAPK8 (111169895): mitogen-activated protein kinase 8 isoform X1 [K04440; EC 2.7.11.24]
111169915: large subunit ribosomal protein L30e [K02908]
RPS5 (111170062): 40S ribosomal protein S5 [K02989]
RPLP2 (111170303): 60S acidic ribosomal protein P2 [K02943]
111170388: large subunit ribosomal protein L10e [K02866]
RPS4X (111170441): 40S ribosomal protein S4, X isoform [K02987]
CYBB (111170450): cytochrome b-245 heavy chain isoform X1 [K21421; EC 1.-.-.-]
CFD (111170499): complement factor D [K01334; EC 3.4.21.46]
RPS15 (111170505): 40S ribosomal protein S15 [K02958]
RPL9 (111170542): 60S ribosomal protein L9 [K02940]
IRAK1 (111170605): interleukin-1 receptor-associated kinase 1 [K04730; EC 2.7.11.1]
IL12B (111170635): interleukin-12 subunit beta [K05425]
TNF (111170657): tumor necrosis factor [K03156]
111170700: complement C4-like isoform X1 [K03989]
CFB (111170703): complement factor B isoform X1 [K01335; EC 3.4.21.47]
C2 (111170704): complement C2 isoform X1 [K01332; EC 3.4.21.43]
RPL10 (111170958): 60S ribosomal protein L10 isoform X1 [K02866]
IKBKG (111170969): NF-kappa-B essential modulator isoform X1 [K07210]
111171121: interferon alpha [K05414]
111171122: interferon alpha [K05414]
111171325: large subunit ribosomal protein L23Ae [K02893]
RPL34 (111171492): 60S ribosomal protein L34 [K02915]
STAT1 (111171663): signal transducer and activator of transcription 1-alpha/beta isoform X1 [K11220]
111171664: small subunit ribosomal protein S27e [K02978]
RPL37A (111171810): 60S ribosomal protein L37a isoform X1 [K02921]
RPL35A (111171896): 60S ribosomal protein L35a [K02917]
111172141: large subunit ribosomal protein L15e [K02877]
CHUK (111172396): inhibitor of nuclear factor kappa-B kinase subunit alpha isoform X1 [K04467; EC 2.7.11.10]
111172414: large subunit ribosomal protein L37e [K02922]
111172485: large subunit ribosomal protein L44e [K02929]
MBL2 (111172676): LOW QUALITY PROTEIN: mannose-binding protein C [K03991]
MASP1 (111172796): mannan-binding lectin serine protease 1 isoform X1 [K03992; EC 3.4.21.-]
IFIH1 (111172800): interferon-induced helicase C domain-containing protein 1 [K12647; EC 5.6.2.6]
RPL36AL (111173189): 60S ribosomal protein L36a-like [K02929]
RPS29 (111173191): 40S ribosomal protein S29 [K02980]
NFKBIA (111173225): NF-kappa-B inhibitor alpha [K04734]
RPL10L (111173292): 60S ribosomal protein L10-like isoform X1 [K02866]
TLR3 (111173425): toll-like receptor 3 [K05401]
IKBKB (111173552): inhibitor of nuclear factor kappa-B kinase subunit beta isoform X1 [K07209; EC 2.7.11.10]
111173698: small subunit ribosomal protein S26e [K02976]
TBK1 (111173795): serine/threonine-protein kinase TBK1 [K05410; EC 2.7.11.10]
PIK3CA (111173839): phosphatidylinositol 4,5-bisphosphate 3-kinase catalytic subunit alpha isoform [K00922; EC 2.7.1.153]
STAT2 (111173869): signal transducer and activator of transcription 2 isoform X1 [K11221]
RPS26 (111173889): 40S ribosomal protein S26 [K02976]
RPL22L1 (111174094): 60S ribosomal protein L22-like 1 [K02891]
IRAK4 (111174096): interleukin-1 receptor-associated kinase 4 isoform X1 [K04733; EC 2.7.11.1]
111174132: large subunit ribosomal protein L12e [K02870]
111174211: small subunit ribosomal protein S26e [K02976]
RPL29 (111174331): 60S ribosomal protein L29 isoform X1 [K02905]
IL12A (111174517): interleukin-12 subunit alpha [K05406]
IFNB1 (111174560): interferon beta [K05415]
RPS6 (111174698): 40S ribosomal protein S6 isoform X1 [K02991]
EIF2AK2 (111174878): interferon-induced, double-stranded RNA-activated protein kinase isoform X1 [K16195; EC 2.7.11.1]
111174901: small subunit ribosomal protein S26e [K02976]
RPL21 (111175178): 60S ribosomal protein L21 [K02889]
111175709: small subunit ribosomal protein S27e [K02978]
RPS8 (111175728): 40S ribosomal protein S8 [K02995]
PIK3R3 (111175760): phosphatidylinositol 3-kinase regulatory subunit gamma isoform X1 [K02649]
C8A (111175863): complement component C8 alpha chain isoform X1 [K03997]
C8B (111175865): complement component C8 beta chain isoform X1 [K03998]
JUN (111175871): transcription factor AP-1 [K04448]
111176023: large subunit ribosomal protein L6e [K02934]
TRAF3 (111176049): TNF receptor-associated factor 3 isoform X1 [K03174]
FOS (111176238): proto-oncogene c-Fos [K04379]
111176505: large subunit ribosomal protein L10e [K02866]
111176508: large subunit ribosomal protein L44e [K02929]
111176605: small subunit ribosomal protein S27e [K02978]
VWF (111176651): von Willebrand factor [K03900]
TNFRSF1A (111176656): tumor necrosis factor receptor superfamily member 1A [K03158]
C1S (111176708): complement C1s subcomponent [K01331; EC 3.4.21.42]
C1R (111176709): complement C1r subcomponent isoform X1 [K01330; EC 3.4.21.41]
C3AR1 (111176718): C3a anaphylatoxin chemotactic receptor isoform X1 [K04009]
111176891: small subunit ribosomal protein S15Ae [K02957]
111176919: large subunit ribosomal protein L30e [K02908]
111176998: large subunit ribosomal protein L37Ae [K02921]
C8G (111177008): complement component C8 gamma chain isoform X2 [K03999]
RPL7A (111177052): 60S ribosomal protein L7a [K02936]
RPL12 (111177206): 60S ribosomal protein L12 [K02870]
RPL35 (111177224): 60S ribosomal protein L35 [K02918]
C5 (111177265): complement C5 isoform X1 [K03994]
TLR4 (111177277): toll-like receptor 4 isoform X1 [K10160]
111177320: small subunit ribosomal protein S30e [K02983]
F13B (111177444): coagulation factor XIII B chain isoform X1 [K03906]
RSL24D1 (111177635): probable ribosome biogenesis protein RLP24 [K02896]
RPS27L (111177690): 40S ribosomal protein S27-like [K02978]
RPL4 (111177744): 60S ribosomal protein L4 [K02930]
RPLP1 (111177771): 60S acidic ribosomal protein P1 [K02942]
111177936: large subunit ribosomal protein L30e [K02908]
NRP1 (111178035): neuropilin-1 isoform X1 [K06724]
111178109: small subunit ribosomal protein S26e [K02976]
111178176: small subunit ribosomal protein S26e [K02976]
RPL36A (111178232): large subunit ribosomal protein L44e [K02929]
111178321: large subunit ribosomal protein L26e [K02898]
JAK1 (111178461): tyrosine-protein kinase JAK1 [K11217; EC 2.7.10.2]
RPS18 (111178676): 40S ribosomal protein S18 [K02964]
RPS10 (111178700): 40S ribosomal protein S10 [K02947]
MAPK14 (111178736): mitogen-activated protein kinase 14 isoform X1 [K04441; EC 2.7.11.24]
MAPK13 (111178738): mitogen-activated protein kinase 13 isoform X2 [K04441; EC 2.7.11.24]
111179087: small subunit ribosomal protein S26e [K02976]
NFKB1 (111179110): nuclear factor NF-kappa-B p105 subunit isoform X1 [K02580]
PIK3CB (111179235): phosphatidylinositol 4,5-bisphosphate 3-kinase catalytic subunit beta isoform isoform X1 [K00922; EC 2.7.1.153]
AGTR1 (111179290): type-1 angiotensin II receptor [K04166]
111179375: large subunit ribosomal protein L39e [K02924]
RPL13 (111179379): 60S ribosomal protein L13 [K02873]
PLCG2 (111179463): 1-phosphatidylinositol 4,5-bisphosphate phosphodiesterase gamma-2 [K05859; EC 3.1.4.11]
111179745: small subunit ribosomal protein S11e [K02949]
TRAF6 (111179772): TNF receptor-associated factor 6 isoform X1 [K03175; EC 2.3.2.27]
111179889: large subunit ribosomal protein L13Ae [K02872]
RPL17 (111180267): 60S ribosomal protein L17 isoform X1 [K02880]
IRF3 (111180609): interferon regulatory factor 3 isoform X1 [K05411]
RPS11 (111180620): 40S ribosomal protein S11 [K02949]
RPL13A (111180621): 60S ribosomal protein L13a [K02872]
RPL18 (111180661): 60S ribosomal protein L18 [K02883]
C5AR1 (111180688): C5a anaphylatoxin chemotactic receptor 1 isoform X1 [K04010]
RPS19 (111180798): 40S ribosomal protein S19 [K02966]
RPS16 (111180870): 40S ribosomal protein S16 [K02960]
NFKBIB (111180882): NF-kappa-B inhibitor beta [K02581]
PRKCG (111180981): protein kinase C gamma type isoform X1 [K19663; EC 2.7.11.13]
RPS9 (111181030): 40S ribosomal protein S9 [K02997]
RPL28 (111181034): 60S ribosomal protein L28 isoform X1 [K02903]
111181263: small subunit ribosomal protein S27e [K02978]
F13A1 (111181334): coagulation factor XIII A chain [K03917; EC 2.3.2.13]
111181889: large subunit ribosomal protein L22e [K02891]
IL6 (111181978): interleukin-6 [K05405]
111182066: small subunit ribosomal protein S26e [K02976]
MAPK3 (111182181): mitogen-activated protein kinase 3 [K04371; EC 2.7.11.24]
PRKCB (111182232): protein kinase C beta type isoform X1 [K19662; EC 2.7.11.13]
CSF2 (111182406): granulocyte-macrophage colony-stimulating factor [K05427]
STING1 (111182516): stimulator of interferon genes protein [K12654]
HBEGF (111182530): proheparin-binding EGF-like growth factor isoform X2 [K08523]
111182554: large subunit ribosomal protein L23e [K02894]
111182600: large subunit ribosomal protein LP1 [K02942]
ACE (111182603): angiotensin-converting enzyme isoform X1 [K01283; EC 3.4.15.1]
111182806: large subunit ribosomal protein LP1 [K02942]
RPL38 (111182874): 60S ribosomal protein L38 [K02923]
PRKCA (111182917): protein kinase C alpha type isoform X1 [K02677; EC 2.7.11.13]
RPS14 (111183095): 40S ribosomal protein S14 [K02955]
111183209: large subunit ribosomal protein L22e [K02891]
CGAS (111183240): cyclic GMP-AMP synthase [K17834; EC 2.7.7.86]
111183294: large subunit ribosomal protein L44e [K02929]
RPS24 (111183547): 40S ribosomal protein S24 isoform X1 [K02974]
111183561: mannose-binding protein A-like isoform X1 [K03991]
RELA (111183745): transcription factor p65 isoform X1 [K04735]
FAU (111183778): ubiquitin-like protein fubi and ribosomal protein S30 [K02983]
111183841: small subunit ribosomal protein S4e [K02987]
F2 (111183976): prothrombin [K01313; EC 3.4.21.5]
PLCG1 (111184170): 1-phosphatidylinositol 4,5-bisphosphate phosphodiesterase gamma-1 isoform X1 [K01116; EC 3.1.4.11]
MAVS (111184404): mitochondrial antiviral-signaling protein isoform X1 [K12648]
EGFR (111184548): epidermal growth factor receptor isoform X1 [K04361; EC 2.7.10.1]
RPL24 (111184591): 60S ribosomal protein L24 [K02896]
RPS23 (111184687): 40S ribosomal protein S23 [K02973]
IKBKE (111184753): inhibitor of nuclear factor kappa-B kinase subunit epsilon isoform X1 [K07211; EC 2.7.11.10]
RPS3 (111184870): 40S ribosomal protein S3 [K02985]
RPL3L (111185163): 60S ribosomal protein L3-like [K02925]
RPS2 (111185165): 40S ribosomal protein S2 [K02981]
111185281: small subunit ribosomal protein S19e [K02966]
RPL26L1 (111185470): 60S ribosomal protein L26-like 1 [K02898]
RPL7 (111185640): 60S ribosomal protein L7 [K02937]
111185731: C-C motif chemokine 2 [K14624]
RPL23A (111185845): 60S ribosomal protein L23a [K02893]
RPL26 (111185861): 60S ribosomal protein L26 [K02898]
111185880: small subunit ribosomal protein S27e [K02978]
PIK3R1 (111185984): phosphatidylinositol 3-kinase regulatory subunit alpha isoform X1 [K02649]
IL2 (111186150): interleukin-2 [K05429]
111186164: small subunit ribosomal protein S26e [K02976]
MAPK12 (111186361): mitogen-activated protein kinase 12 isoform X1 [K04441; EC 2.7.11.24]
RPL3 (111186363): 60S ribosomal protein L3 [K02925]
MAPK11 (111186364): mitogen-activated protein kinase 11 isoform X1 [K04441; EC 2.7.11.24]
RPS27A (111186557): ubiquitin-40S ribosomal protein S27a [K02977]
111186561: small subunit ribosomal protein S4e [K02987]
IL6ST (111186578): interleukin-6 receptor subunit beta isoform X1 [K05060]
RPS21 (111186767): 40S ribosomal protein S21 [K02971]
MASP2 (111187114): mannan-binding lectin serine protease 2 isoform X1 [K03993; EC 3.4.21.104]
C6 (111187127): complement component C6 isoform X1 [K03995]
C7 (111187150): complement component C7 [K03996]
111187164: small subunit ribosomal protein S4e [K02987]
RPL37 (111187173): 60S ribosomal protein L37 [K02922]
ISG15 (111187178): LOW QUALITY PROTEIN: ubiquitin-like protein ISG15 [K12159]
PIK3CD (111187262): phosphatidylinositol 4,5-bisphosphate 3-kinase catalytic subunit delta isoform [K00922; EC 2.7.1.153]
C9 (111187275): complement component C9 [K04000]
RPL22 (111187298): 60S ribosomal protein L22 [K02891]
RPL31 (111187434): 60S ribosomal protein L31 [K02910]
IL1B (111187492): interleukin-1 beta [K04519]
CXCL10 (111187597): C-X-C motif chemokine 10 [K12671]
CXCL8 (111187634): interleukin-8 isoform X1 [K10030]
TLR2 (111187714): toll-like receptor 2 [K10159]
FGG (111187742): fibrinogen gamma chain isoform X1 [K03905]
RPS3A (111187743): 40S ribosomal protein S3a [K02984]
FGB (111187747): fibrinogen beta chain isoform X1 [K03904]
FGA (111187748): fibrinogen alpha chain [K03903]
115803912: small subunit ribosomal protein S27e [K02978]

Compounds on the reference map, across all species
Hydrogen peroxide; RNA; Diacylglycerol; Fibrin; Nitric oxide; Superoxide; Angiotensin I; Angiotensin II; Angiotensin (1-7); Cyclic GMP-AMP

This pathway is Coronavirus disease - COVID-19 - Delphinapterus leucas (beluga whale).
KEGG pathway dle05171
Class: Human Diseases > Infectious disease: viral

Coronavirus disease of 2019 (COVID-19) is a highly contagious respiratory infection that is caused by the severe acute respiratory syndrome coronavirus 2 (SARS-CoV-2). SARS-CoV-2 infects alveolar epithelial cells [mainly alveolar epithelial type 2 (AEC2) cells] through the angiotensin-converting enzyme 2 (ACE2) receptor. Upon the occupancy of ACE2 by SARS-CoV-2, the increased serum level of free Angiotensin II (Ang II) due to a reduction of ACE2-mediated degradation promotes activation of the NF-kappa B pathway via Ang II type 1 receptor (AT1R), followed by  interleukin-6 (IL-6) production. SARS-CoV-2 also activates the innate immune system; macrophage stimulation triggers the overproduction of pro-inflammatory cytokines, including IL-6, and the "cytokine storm", which results in systemic inflammatory response syndrome and multiple organ failure. The combined effects of complement activation, dysregulated neutrophilia, endothelial injury, and hypercoagulability appear to be intertwined to drive the severe features of COVID-19.

Diseases
COVID-19 (H02398)

Related pathways
mRNA surveillance pathway; Endocytosis; Vascular smooth muscle contraction; Complement and coagulation cascades; Platelet activation; Neutrophil extracellular trap formation; Renin-angiotensin system; Toll-like receptor signaling pathway; NOD-like receptor signaling pathway; RIG-I-like receptor signaling pathway; Cytosolic DNA-sensing pathway; JAK-STAT signaling pathway; Natural killer cell mediated cytotoxicity; Fc gamma R-mediated phagocytosis; TNF signaling pathway; Leukocyte transendothelial migration
